Proline biosynthesis in Mongoliitalea daihaiensis X100-76

Genome GCF_021596945.1 (Bacteroidota); 3 of 4 orthologous groups present.

- ProB, Glutamate 5-kinase (COG0263; EC 2.7.2.11): IPZ59_RS11985 (WP_236136284.1, 363 aa)
  L-glutamate + ATP = L-glutamyl 5-phosphate + ADP
- ProA, Gamma-glutamyl phosphate reductase (COG0014; EC 1.2.1.41): IPZ59_RS11980 (WP_236136283.1, 414 aa)
  L-glutamate 5-semialdehyde + phosphate + NADP(+) = L-glutamyl 5-phosphate + NADPH + H(+)
- ProC, Pyrroline-5-carboxylate reductase (COG0345; EC 1.5.1.2): IPZ59_RS12080 (WP_236136303.1, 267 aa)
  (1) L-proline + NAD(+) = (S)-1-pyrroline-5-carboxylate + NADH + 2 H(+). (2) L-proline + NADP(+) = (S)-1-pyrroline-5-carboxylate + NADPH + 2 H(+)
Not found in this genome: OCDMu (COG2423)
